Organism: Solanum tuberosum
Source: MapMan bin assignment (Mercator4 v7, UniTato)

*(KRP/ICK) (6):
- Soltu.DM.09G017970
- Soltu.DM.03G005930
- Soltu.DM.12G002820
- Soltu.DM.01G048170
- Soltu.DM.09G028840
- Soltu.DM.02G029020

*(SIM) (19):
- LOC107062156 (uncharacterized LOC107062156)
- PGSC0003DMG400023483
- PGSC0003DMG400023720
- PGSC0003DMG400027330
- Soltu.DM.02G010480
- Soltu.DM.02G033320
- Soltu.DM.03G011360
- Soltu.DM.05G009670
- Soltu.DM.06G031620
- Soltu.DM.09G002000
- Soltu.DM.09G002230
- Soltu.DM.09G013010
- Soltu.DM.10G020570
- Soltu.DM.10G023360
- Soltu.DM.11G004870
- Soltu.DM.11G019970
- Soltu.DM.11G020340
- Sotub06g030930
- Sotub11g010710

Regulatory E3 ubiquitin ligase *(RHF) (5):
- Soltu.DM.01G002500
- Soltu.DM.06G029280
- Soltu.DM.06G029260
- Soltu.DM.01G024420
- Soltu.DM.10G025640

MapMan bin: Cell division > cell cycle organisation > cell cycle control > CYCLIN-dependent protein kinase inhibitor activities
Identifier: 12.2.1.3
Parent bin: Cell division > cell cycle organisation > cell cycle control
Child terms with annotated genes: Cell division > cell cycle organisation > cell cycle control > CYCLIN-dependent protein kinase inhibitor activities > inhibitor *(KRP/ICK) (6); Cell division > cell cycle organisation > cell cycle control > CYCLIN-dependent protein kinase inhibitor activities > inhibitor *(SIM) (19); Cell division > cell cycle organisation > cell cycle control > CYCLIN-dependent protein kinase inhibitor activities > regulatory E3 ubiquitin ligase *(RHF) (5)
